Propanoate degradation in Hyphococcus luteus

Class: Organic acid metabolism. Proteins placed by automatic annotation (unreviewed entries).

Member: methylisocitrate lyase (EC 4.1.3.30). Genes: prpB (CW354_21895, A0A2S7JZD0)
  (2S,3R)-3-hydroxybutane-1,2,3-tricarboxylate = pyruvate + succinate [RHEA:16809]
